Organism: Citromicrobium JL477, genome GCF_001304795.1 (Alphaproteobacteria); 9 of 12 orthologous groups of one pathway present.

- AtpA, FoF1-type ATP synthase, alpha subunit (COG0056; EC 7.1.2.2): WG74_RS15130 (WP_010234279.1, 509 aa)
- AtpD, FoF1-type ATP synthase, beta subunit (COG0055; EC 7.1.2.2): WG74_RS15145 (WP_010234273.1, 489 aa)
- AtpG, FoF1-type ATP synthase, gamma subunit (COG0224; EC 7.1.2.2): WG74_RS15135 (WP_010234277.1, 292 aa)
- AtpH, FoF1-type ATP synthase, delta subunit (COG0712; EC 7.1.2.2): WG74_RS15125 (WP_010234281.1, 184 aa)
- AtpC, FoF1-type ATP synthase, epsilon subunit (COG0355; EC 7.1.2.2): WG74_RS15155 (WP_010234269.1, 85 aa)
- AtpB, FoF1-type ATP synthase, membrane subunit a (COG0356; EC 7.1.2.2): WG74_RS13620 (WP_010236654.1, 262 aa)
- AtpF, FoF1-type ATP synthase, membrane subunit b or b' (COG0711; EC 7.1.2.2): WG74_RS13605 (WP_010236660.1, 189 aa), WG74_RS13610 (WP_010236658.1, 164 aa)
- AtpE, FoF1-type ATP synthase, membrane subunit c/Archaeal/vacuolar-type H+-ATPase, subunit K (COG0636; EC 7.1.2.2): WG74_RS13615 (WP_010236656.1, 75 aa)
- AtpZ, FoF1-type ATP synthase AtpZ/Atp1/AtpQ subunit, putative Ca2+/Mg2+ transporter (COG5336; EC 7.1.2.2): WG74_RS13625 (WP_010236653.1, 115 aa)
Not found in this genome: AtpI (COG3312), Atp1 (COG5756), AtpR (COG5757)

Pathway or system: FoF1-type ATP synthase.
